A KEGG organism pathway
Organism: Paenibacillus borealis (Prokaryotes > Bacteria > Bacilli > Paenibacillus)
Projected from a reference pathway through KEGG orthologs, so not all of it need apply to this organism.

## Reaction sequence 1
Step 1: L-Glutamate => L-Glutamyl 5-phosphate. ATP + L-Glutamate <=> ADP + L-Glutamyl 5-phosphate (R00239, EC 2.7.2.11). Catalysed by glutamate 5-kinase: PBOR_23045.
Step 2: L-Glutamyl 5-phosphate => L-Glutamate 5-semialdehyde. L-Glutamate 5-semialdehyde + Orthophosphate + NADP+ <=> L-Glutamyl 5-phosphate + NADPH + H+ (R03313, EC 1.2.1.41). Catalysed by glutamate-5-semialdehyde dehydrogenase: proA (PBOR_23050).
Step 3: L-Glutamate 5-semialdehyde <=> (S)-1-Pyrroline-5-carboxylate. L-Glutamate 5-semialdehyde <=> (S)-1-Pyrroline-5-carboxylate + H2O (R03314). Non-enzymatic.
Step 4: (S)-1-Pyrroline-5-carboxylate <=> L-Proline. L-Proline + NADP+ <=> (S)-1-Pyrroline-5-carboxylate + NADPH + H+ (R01251, EC 1.5.1.2). Catalysed by pyrroline-5-carboxylate reductase: PBOR_06260, PBOR_23055.

## Further reactions
  L-Arginine => Agmatine. L-Arginine <=> Agmatine + CO2 (R00566, EC 4.1.1.19). Catalysed by arginine decarboxylase: PBOR_15365.
  N4-Acetylaminobutanal => 4-Acetamidobutanoate. N4-Acetylaminobutanal + NAD+ + H2O <=> 4-Acetamidobutanoate + NADH + H+ (R05050, EC 1.2.1.3). Catalysed by aldehyde dehydrogenase (NAD+): PBOR_18055, PBOR_34610.
  (S)-1-Pyrroline-5-carboxylate <=> L-Proline. L-Proline + NAD+ <=> (S)-1-Pyrroline-5-carboxylate + NADH + H+ (R01248, EC 1.5.1.2). Catalysed by pyrroline-5-carboxylate reductase: PBOR_06260, PBOR_23055.
  4-Guanidinobutanamide => 4-Guanidinobutanoate. 4-Guanidinobutanamide + H2O <=> 4-Guanidinobutanoate + Ammonia (R03180, EC 3.5.1.4). Catalysed by amidase: PBOR_05065, PBOR_07965, PBOR_08270, PBOR_08505, PBOR_09760, PBOR_16350.
  Agmatine => N-Carbamoylputrescine. Agmatine + H2O <=> N-Carbamoylputrescine + Ammonia (R01416, EC 3.5.3.12). Catalysed by agmatine deiminase: PBOR_01805, PBOR_05315.
  N-Carbamoylputrescine => Putrescine. N-Carbamoylputrescine + H2O <=> Putrescine + CO2 + Ammonia (R01152, EC 3.5.1.53). Catalysed by N-carbamoylputrescine amidase: PBOR_01810.
  4-Aminobutyraldehyde => 4-Aminobutanoate. 4-Aminobutyraldehyde + NADP+ + H2O <=> 4-Aminobutanoate + NADPH + H+ (R01986, EC 1.2.1.3). Catalysed by aldehyde dehydrogenase (NAD+): PBOR_18055, PBOR_34610.
  4-Aminobutyraldehyde => 4-Aminobutanoate. 4-Aminobutyraldehyde + NAD+ + H2O <=> 4-Aminobutanoate + NADH + H+ (R02549, EC 1.2.1.3). Catalysed by aldehyde dehydrogenase (NAD+): PBOR_18055, PBOR_34610.
  Agmatine => N1-[(S)-3-amino-3-carboxypropyl]agmatine. N1-[(S)-3-amino-3-carboxypropyl]agmatine + NADP+ + H2O <=> Agmatine + L-Aspartate 4-semialdehyde + NADPH + H+ (R13291, EC 1.5.1.55). Catalysed by carboxyaminopropylagmatine dehydrogenase: PBOR_12445.
  N1-[(S)-3-amino-3-carboxypropyl]agmatine => N1-(3-Aminopropyl)agmatine. N1-[(S)-3-amino-3-carboxypropyl]agmatine <=> N1-(3-Aminopropyl)agmatine + CO2 (R13284, EC 4.1.1.127). Catalysed by carboxyaminopropylagmatine decarboxylase: PBOR_12450.
  N-Methylhydantoin <=> N-Carbamoylsarcosine. ATP + N-Methylhydantoin + 2 H2O <=> ADP + Orthophosphate + N-Carbamoylsarcosine (R03187, EC 3.5.2.14). Catalysed by N-methylhydantoinase A: PBOR_08610, PBOR_11445, PBOR_13260; N-methylhydantoinase B: PBOR_08615.
  L-1-Pyrroline-3-hydroxy-5-carboxylate => Hydroxyproline. Hydroxyproline + NAD+ <=> L-1-Pyrroline-3-hydroxy-5-carboxylate + NADH + H+ (R03291, EC 1.5.1.2). Catalysed by pyrroline-5-carboxylate reductase: PBOR_06260, PBOR_23055.
  L-1-Pyrroline-3-hydroxy-5-carboxylate => Hydroxyproline. Hydroxyproline + NADP+ <=> L-1-Pyrroline-3-hydroxy-5-carboxylate + NADPH + H+ (R03293, EC 1.5.1.2). Catalysed by pyrroline-5-carboxylate reductase: PBOR_06260, PBOR_23055.

## Compounds on the reference map, across all species
Peptide; S-Adenosyl-L-methionine; Pyruvate; L-Glutamate; Glyoxylate; L-Arginine; L-Ornithine; Urea; Putrescine; L-Proline; Agmatine; Sarcosine; p-Coumaroyl-CoA; Creatine; Spermidine; 4-Aminobutanoate; Feruloyl-CoA; 5-Aminopentanoate; N-Carbamoylputrescine; L-Aspartate 4-semialdehyde; Nitric oxide; 4-Aminobutyraldehyde; Guanidinoacetate; Spermine; D-Proline; Creatinine; Homocarnosine; 1,3-Diaminopropane; 4-Guanidinobutanoate; N-Carbamoylsarcosine; 5-Amino-2-oxopentanoic acid; S-Adenosylmethioninamine; Hydroxyproline; L-Glutamate 5-semialdehyde; N-Acetyl-L-glutamate 5-semialdehyde; Nopaline; Phosphocreatine; N-Methylhydantoin; 4-Guanidinobutanal; N-Acetylputrescine; 4-Acetamidobutanoate; 4-Guanidinobutanamide; Phosphoguanidinoacetate; L-Glutamyl 5-phosphate; N2-Succinyl-L-arginine; Norspermidine; N2-Succinyl-L-ornithine; 1-Pyrroline-2-carboxylate; 5-Guanidino-2-oxopentanoate; (S)-1-Pyrroline-5-carboxylate; Octopine; L-1-Pyrroline-3-hydroxy-5-carboxylate; trans-3-Hydroxy-L-proline; N-Succinyl-L-glutamate; N-Succinyl-L-glutamate 5-semialdehyde; N(omega)-Hydroxyarginine; N4-Acetylaminobutanal; L-4-Hydroxyglutamate semialdehyde; L-Arginine phosphate; (4R)-4-Hydroxy-2-oxoglutarate; L-erythro-4-Hydroxyglutamate; Feruloylputrescine; gamma-L-Glutamylputrescine; gamma-Glutamyl-gamma-aminobutyraldehyde; 4-(L-gamma-Glutamylamino)butanoate; Carboxyspermidine; Carboxynorspermidine; p-Coumaroylputrescine; cis-3-Hydroxy-L-proline; N1-(3-Aminopropyl)agmatine; N1-[(S)-3-amino-3-carboxypropyl]agmatine

This pathway is Arginine and proline metabolism - Paenibacillus borealis.
KEGG pathway pbd00330
Class: Metabolism > Amino acid metabolism

## Modules complete in this genome
  Proline biosynthesis, glutamate => proline (M00015)

## Related pathways
  Citrate cycle (TCA cycle); Arginine biosynthesis; Alanine, aspartate and glutamate metabolism; Glycine, serine and threonine metabolism; Cysteine and methionine metabolism; Lysine degradation; beta-Alanine metabolism; D-Amino acid metabolism; Glutathione metabolism; Glyoxylate and dicarboxylate metabolism; Butanoate metabolism; Pantothenate and CoA biosynthesis
